Pathway: Citrate cycle (TCA cycle) - Neomonachus schauinslandi (Hawaiian monk seal)
KEGG pathway nsu00020
Organism: Neomonachus schauinslandi (Hawaiian monk seal) (Eukaryotes > Animals > Mammals > Carnivora)
Genes are placed on KEGG's reference pathway by orthology. The organism may not use every step.
Class: Metabolism > Carbohydrate metabolism

The citrate cycle (TCA cycle, Krebs cycle) is an important aerobic pathway for the final steps of the oxidation of carbohydrates and fatty acids. The cycle starts with acetyl-CoA, the activated form of acetate, derived from glycolysis and pyruvate oxidation for carbohydrates and from beta oxidation of fatty acids. The two-carbon acetyl group in acetyl-CoA is transferred to the four-carbon compound of oxaloacetate to form the six-carbon compound of citrate. In a series of reactions two carbons in citrate are oxidized to CO2 and the reaction pathway supplies NADH for use in the oxidative phosphorylation and other metabolic processes. The pathway also supplies important precursor metabolites including 2-oxoglutarate. At the end of the cycle the remaining four-carbon part is transformed back to oxaloacetate. According to the genome sequence data, many organisms seem to lack genes for the full cycle, but contain genes for specific segments.

Citrate cycle (TCA cycle, Krebs cycle) (module M00009, complete in this genome):
Step 1: Acetyl-CoA + Oxaloacetate <=> Citrate. Citrate + CoA <=> Acetyl-CoA + H2O + Oxaloacetate (R00351, EC 2.3.3.1). Catalysed by citrate synthase: CS (110577762).
Step 2: Citrate <=> Isocitrate. Citrate <=> cis-Aconitate + H2O (R01325, EC 4.2.1.3). Catalysed by aconitate hydratase: ACO1 (110581426), ACO2 (110577951). Then: Isocitrate <=> cis-Aconitate + H2O (R01900, EC 4.2.1.3). Catalysed by aconitate hydratase: ACO1, ACO2. Alternatively: Citrate <=> Isocitrate (R01324, EC 4.2.1.3). Catalysed by aconitate hydratase: ACO1, ACO2.
Step 3: Isocitrate => 2-Oxoglutarate. Isocitrate + NADP+ <=> Oxalosuccinate + NADPH + H+ (R01899, EC 1.1.1.42). Catalysed by isocitrate dehydrogenase: IDH1 (110592189), IDH2 (110572297). Then: Oxalosuccinate <=> 2-Oxoglutarate + CO2 (R00268, EC 1.1.1.42). Catalysed by isocitrate dehydrogenase: IDH1, IDH2. Alternatively: Isocitrate + NADP+ <=> 2-Oxoglutarate + CO2 + NADPH + H+ (R00267, EC 1.1.1.42). Catalysed by isocitrate dehydrogenase: IDH1, IDH2. Alternatively: Isocitrate + NAD+ <=> 2-Oxoglutarate + CO2 + NADH + H+ (R00709, EC 1.1.1.41). Catalysed by isocitrate dehydrogenase (NAD+): 110576401, IDH3A (110572345), IDH3G (110578419), IDH3B (110579476).
Step 4: 2-Oxoglutarate + Enzyme N6-(lipoyl)lysine => [Dihydrolipoyllysine-residue succinyltransferase] S-succinyldihydrolipoyllysine. 2-Oxoglutarate + Thiamin diphosphate <=> 3-Carboxy-1-hydroxypropyl-ThPP + CO2 (R00621, EC 1.2.4.2). Catalysed by 2-oxoglutarate dehydrogenase E1 component: OGDHL (110589211), OGDH (110592689). Then: 3-Carboxy-1-hydroxypropyl-ThPP + Enzyme N6-(lipoyl)lysine <=> [Dihydrolipoyllysine-residue succinyltransferase] S-succinyldihydrolipoyllysine + Thiamin diphosphate (R03316, EC 1.2.4.2). Catalysed by 2-oxoglutarate dehydrogenase E1 component: OGDHL, OGDH. Alternatively: 2-Oxoglutarate + Enzyme N6-(lipoyl)lysine <=> [Dihydrolipoyllysine-residue succinyltransferase] S-succinyldihydrolipoyllysine + CO2 (R01700, EC 1.2.4.2). Catalysed by 2-oxoglutarate dehydrogenase E1 component: OGDHL, OGDH.
Step 5: [Dihydrolipoyllysine-residue succinyltransferase] S-succinyldihydrolipoyllysine <=> Succinyl-CoA + Enzyme N6-(dihydrolipoyl)lysine. Succinyl-CoA + Enzyme N6-(dihydrolipoyl)lysine <=> CoA + [Dihydrolipoyllysine-residue succinyltransferase] S-succinyldihydrolipoyllysine (R02570, EC 2.3.1.61). Catalysed by 2-oxoglutarate dehydrogenase E2 component (dihydrolipoamide succinyltransferase): DLST (110571446).
Step 6: Enzyme N6-(dihydrolipoyl)lysine <=> Enzyme N6-(lipoyl)lysine. Enzyme N6-(dihydrolipoyl)lysine + NAD+ <=> Enzyme N6-(lipoyl)lysine + NADH + H+ (R07618, EC 1.8.1.4). Catalysed by dihydrolipoyl dehydrogenase: DLD (110574264).
Step 7: Succinyl-CoA <=> Succinate. GTP + Succinate + CoA <=> GDP + Orthophosphate + Succinyl-CoA (R00432, EC 6.2.1.4). Catalysed by succinyl-CoA synthetase alpha subunit: SUCLG1 (110587575); succinyl-CoA synthetase beta subunit: SUCLG2 (110585045), SUCLA2 (110579775). Alternatively: ITP + Succinate + CoA <=> IDP + Orthophosphate + Succinyl-CoA (R00727, EC 6.2.1.4). Catalysed by succinyl-CoA synthetase alpha subunit: SUCLG1; succinyl-CoA synthetase beta subunit: SUCLG2, SUCLA2.
Step 8: Succinate <=> Fumarate. Quinone + Succinate <=> Hydroquinone + Fumarate (R02164, EC 1.3.5.1). Catalysed by succinate dehydrogenase (ubiquinone) flavoprotein subunit: SDHA (110577684); succinate dehydrogenase (ubiquinone) iron-sulfur subunit: SDHB (110575148); succinate dehydrogenase (ubiquinone) cytochrome b560 subunit: 110582689, SDHC (110573521); succinate dehydrogenase (ubiquinone) membrane anchor subunit: SDHD (110586328).
Step 9: Fumarate <=> (S)-Malate. (S)-Malate <=> Fumarate + H2O (R01082, EC 4.2.1.2). Catalysed by fumarate hydratase, class II: FH (110574063).
Step 10: (S)-Malate <=> Oxaloacetate. (S)-Malate + NAD+ <=> Oxaloacetate + NADH + H+ (R00342, EC 1.1.1.37). Catalysed by malate dehydrogenase: MDH1 (110588867); malate dehydrogenase: MDH2 (110589923), 110582490.

Pyruvate oxidation, pyruvate => acetyl-CoA (module M00307, complete in this genome):
Step 1: Pyruvate + Thiamin diphosphate => 2-(alpha-Hydroxyethyl)thiamine diphosphate. Pyruvate + Thiamin diphosphate <=> 2-(alpha-Hydroxyethyl)thiamine diphosphate + CO2 (R00014, EC 1.2.4.1). Catalysed by pyruvate dehydrogenase E1 component subunit alpha: PDHA1 (110575058), PDHA2 (110572122); pyruvate dehydrogenase E1 component subunit beta: PDHB (110584977).
Step 2: 2-(alpha-Hydroxyethyl)thiamine diphosphate + Enzyme N6-(lipoyl)lysine <=> [Dihydrolipoyllysine-residue acetyltransferase] S-acetyldihydrolipoyllysine + Thiamin diphosphate (R03270, EC 1.2.4.1). Catalysed by pyruvate dehydrogenase E1 component subunit alpha: PDHA1, PDHA2; pyruvate dehydrogenase E1 component subunit beta: PDHB.
Step 3: [Dihydrolipoyllysine-residue acetyltransferase] S-acetyldihydrolipoyllysine <=> Acetyl-CoA + Enzyme N6-(dihydrolipoyl)lysine. Acetyl-CoA + Enzyme N6-(dihydrolipoyl)lysine <=> CoA + [Dihydrolipoyllysine-residue acetyltransferase] S-acetyldihydrolipoyllysine (R02569, EC 2.3.1.12). Catalysed by pyruvate dehydrogenase E2 component (dihydrolipoyllysine-residue acetyltransferase): DLAT (110586202).
* Alternative to steps 1-3: Pyruvate => Acetyl-CoA. Pyruvate + CoA + NAD+ <=> Acetyl-CoA + CO2 + NADH + H+ (R00209, EC 1.2.1.104). Catalysed by pyruvate dehydrogenase E1 component subunit alpha: PDHA1, PDHA2; pyruvate dehydrogenase E1 component subunit beta: PDHB; dihydrolipoyl dehydrogenase: DLD; pyruvate dehydrogenase E2 component (dihydrolipoyllysine-residue acetyltransferase): DLAT.
Step 4: Enzyme N6-(dihydrolipoyl)lysine <=> Enzyme N6-(lipoyl)lysine. Reaction R07618 (DLD), as in step 6 of module M00009.

Further reactions:
* Acetyl-CoA + Oxaloacetate <=> Citrate. ATP + Citrate + CoA <=> ADP + Orthophosphate + Acetyl-CoA + Oxaloacetate (R00352, EC 2.3.3.8). Catalysed by ATP citrate (pro-S)-lyase: ACLY (110573317).
* Oxaloacetate => Phosphoenolpyruvate. GTP + Oxaloacetate <=> GDP + Phosphoenolpyruvate + CO2 (R00431, EC 4.1.1.32). Catalysed by phosphoenolpyruvate carboxykinase (GTP): PCK1 (110569843), PCK2 (110585155).
* Oxaloacetate => Phosphoenolpyruvate. ITP + Oxaloacetate <=> IDP + Phosphoenolpyruvate + CO2 (R00726, EC 4.1.1.32). Catalysed by phosphoenolpyruvate carboxykinase (GTP): PCK1, PCK2.
* Pyruvate => Oxaloacetate. ATP + Pyruvate + HCO3- <=> ADP + Orthophosphate + Oxaloacetate (R00344, EC 6.4.1.1). Catalysed by pyruvate carboxylase: PC (110576379).

Compounds on the reference map, across all species:
Pyruvate; Acetyl-CoA; 2-Oxoglutarate; Oxaloacetate; Succinate; Thiamin diphosphate; Phosphoenolpyruvate; Succinyl-CoA; Fumarate; (S)-Malate; Citrate; Isocitrate; cis-Aconitate; 2-(alpha-Hydroxyethyl)thiamine diphosphate; Oxalosuccinate; 3-Carboxy-1-hydroxypropyl-ThPP; Enzyme N6-(lipoyl)lysine; Enzyme N6-(dihydrolipoyl)lysine; [Dihydrolipoyllysine-residue succinyltransferase] S-succinyldihydrolipoyllysine; [Dihydrolipoyllysine-residue acetyltransferase] S-acetyldihydrolipoyllysine

Modules complete in this genome:
* Citrate cycle, first carbon oxidation, oxaloacetate => 2-oxoglutarate (M00010)
* Citrate cycle, second carbon oxidation, 2-oxoglutarate => oxaloacetate (M00011)
* Gluconeogenesis, oxaloacetate => fructose-6P (M00003)
* Citrate cycle (TCA cycle, Krebs cycle) (M00009)
* Pyruvate oxidation, pyruvate => acetyl-CoA (M00307)

Related pathways:
* Glycolysis / Gluconeogenesis; Ascorbate and aldarate metabolism; Fatty acid biosynthesis; Fatty acid elongation; Fatty acid degradation; Oxidative phosphorylation; Arginine biosynthesis; Alanine, aspartate and glutamate metabolism; Valine, leucine and isoleucine degradation; Tyrosine metabolism; D-Amino acid metabolism; Glyoxylate and dicarboxylate metabolism
